Molybdopterin biosynthesis in Methanospirillum hungatei JF-1

Class: Cofactor biosynthesis. Proteins placed by automatic annotation (unreviewed entries).

Member: GTP 3',8-cyclase (EC 4.1.99.22). Genes: moaA (Mhun_1486, Q2FNW9)
  GTP + AH2 + S-adenosyl-L-methionine = (8S)-3',8-cyclo-7,8-dihydroguanosine 5'-triphosphate + 5'-deoxyadenosine + L-methionine + A + H(+) [RHEA:49576]
Other members. Genes: Mhun_0664 (Q2FPX6), Mhun_0663 (Q2FPX7), Mhun_1977 (Q2FRD4), Mhun_1976 (Q2FRD5)
